Lipid metabolism > glycerolipid biosynthesis > phosphatidylethanolamine > extramitochondrial phosphatidylserine decarboxylation pathway
Asparagus officinalis, MapMan bin assignment (PLAZA 5.0)

Identifier: 5.2.4.2
Parent bin: Lipid metabolism > glycerolipid biosynthesis > phosphatidylethanolamine
Child terms with annotated genes: Lipid metabolism > glycerolipid biosynthesis > phosphatidylethanolamine > extramitochondrial phosphatidylserine decarboxylation pathway > phosphatidylserine decarboxylase (1)

Lipid metabolism > glycerolipid biosynthesis > phosphatidylethanolamine > extramitochondrial phosphatidylserine decarboxylation pathway > phosphatidylserine decarboxylase (1):
- evm.TU.AsparagusV1_09.255.V1.1
